Pentose phosphate pathway in Bacillus megaterium NCT 2
Subsystem of AGORA2 Bacillus megaterium NCT 2, a genome-scale metabolic model of Bacillus megaterium NCT 2, version 2.01. It holds 25 reactions and 34 genes.

- ATP + 2-deoxy-D-ribose => 2-deoxy-D-ribose 5-phosphate(2-) + ADP + H+ in the cytosol. Deoxyribokinase (EC 2.7.1.15), encoded by OEA_RS23450.
- 2-deoxy-D-ribose 5-phosphate(2-) <=> Acetaldehyde + Glyceraldehyde 3-phosphate in the cytosol. 2-Deoxy-D-ribose-5-phosphate acetaldehyde-lyase (EC 4.1.2.4), encoded by OEA_RS13500.
- 2-Dehydro-3-deoxy-D-gluconate 6-phosphate <=> Glyceraldehyde 3-phosphate + Pyruvate in the cytosol. 2-dehydro-3-deoxy-D-gluconate-6-phosphate (EC 4.1.2.14), encoded by 1138452.3.2737_1.peg.
- Glyceraldehyde 3-phosphate + Sedoheptulose 7-phosphate <=> D-Erythrose 4-phosphate + D-Fructose 6-phosphate in the cytosol. Transaldolase (EC 2.2.1.2), encoded by 1138452.3.1572_41.peg or 1138452.3.2031_41.peg or 1138452.3.3047_41.peg or 1138452.3.4702_41.peg or 1138452.3.5104_41.peg or 1138452.3.5349_41.peg.
- Sedoheptulose 1,7-bisphosphate <=> Dihydroxyacetone phosphate + D-Erythrose 4-phosphate in the cytosol. Sedoheptulose 1,7-bisphosphate D-glyceraldehyde-3-phosphate-lyase (EC 4.1.2.13), encoded by OEA_RS01970.
- D-Erythrose 4-phosphate + D-xylulose 5-phosphate(2-) <=> D-Fructose 6-phosphate + Glyceraldehyde 3-phosphate in the cytosol. Transketolase (EC 2.2.1.1), encoded by 1138452.3.3049_42.peg or 1138452.3.3627_42.peg.
- alpha-D-Ribose 5-phosphate + D-xylulose 5-phosphate(2-) <=> Glyceraldehyde 3-phosphate + Sedoheptulose 7-phosphate in the cytosol. Transketolase (EC 2.2.1.1), encoded by 1138452.3.3049_42.peg or 1138452.3.3627_42.peg.
- ATP + Sedoheptulose 7-phosphate => ADP + H+ + Sedoheptulose 1,7-bisphosphate in the cytosol. ATPSedoheptulose 7-phosphate 1-phosphotransferase (EC 2.7.1.11), encoded by OEA_RS07885.
- 2-Deoxy-D-ribose 1-phosphate <=> 2-deoxy-D-ribose 5-phosphate(2-) in the cytosol. 2-Deoxy-D-Ribose 1-Phosphate 1, 5-Phosphomutase Ec:5.4.2.7, encoded by OEA_RS05885.
- beta-D-glucose 6-phosphate + NADP+ <=> 6-phospho-D-glucono-1,5-lactone + H+ + NADPH in the cytosol. beta-D-Glucose-6-phosphateNADP+ 1-oxoreductase (EC 1.1.1.49), encoded by 1138452.3.1361_46.peg or 1138452.3.1645_46.peg or 1138452.3.3050_46.peg.
- 6-phospho-D-glucono-1,5-lactone + H2O => 6-Phospho-D-gluconate + H+ in the cytosol. 6-Phosphogluconolactonase (EC 3.1.1.31), encoded by 1138452.3.252_32.peg.
- 6-Phospho-D-gluconate + NADP+ => CO2 + NADPH + D-ribulose 5-phosphate(2-) in the cytosol. Phosphogluconate Dehydrogenase (EC 1.1.1.351, 1.1.1.44), encoded by 1138452.3.1163_18.peg or 1138452.3.3048_18.peg or 1138452.3.4739_18.peg or 1138452.3.4930_18.peg or 1138452.3.665_18.peg.
- D-ribulose 5-phosphate(2-) <=> D-xylulose 5-phosphate(2-) in the cytosol. Ribulose 5-Phosphate 3-Epimerase (EC 5.1.3.1), encoded by OEA_RS06695.
- alpha-D-Ribose 5-phosphate <=> D-ribulose 5-phosphate(2-) in the cytosol. Ribose-5-Phosphate Isomerase (EC 5.3.1.6), encoded by 1138452.3.954_39.peg.
- D-Glucose 6-phosphate + NADP+ => 6-phospho-D-glucono-1,5-lactone + H+ + NADPH in the cytosol. glucose 6-phosphate dehydrogenase, encoded by 1138452.3.1361_46.peg or 1138452.3.1645_46.peg or 1138452.3.3050_46.peg.
- beta D-glucose + NAD+ <=> Gluconolactone + H+ + NADH in the cytosol. beta-D-Glucose:NAD+ 1-oxoreductase (EC 1.1.1.47), encoded by 1138452.3.1150_16.peg or 1138452.3.3163_16.peg or 1138452.3.756_16.peg.
- Gluconolactone + H2O <=> D-gluconate + H+ in the cytosol. D-Glucono-1,5-lactone lactonohydrolase (EC 3.1.1.17), encoded by OEA_RS16010.
- ATP + D-gluconate => 6-Phospho-D-gluconate + ADP + H+ in the cytosol. gluconokinase (EC 2.7.1.12), encoded by OEA_RS24320.
- beta D-glucose + NADP+ <=> Gluconolactone + H+ + NADPH in the cytosol. beta-D-Glucose:NADP+ 1-oxoreductase (EC 1.1.1.47), encoded by 1138452.3.1150_16.peg or 1138452.3.3163_16.peg or 1138452.3.756_16.peg.
- alpha-D-Ribose 1-phosphate <=> alpha-D-Ribose 5-phosphate in the cytosol. Phosphopentomutase (EC 5.4.2.-, 5.4.2.2, 5.4.2.7), encoded by OEA_RS05885.
- ATP + alpha-D-Ribose 5-phosphate <=> AMP + H+ + 5-Phospho-alpha-D-ribose 1-diphosphate in the cytosol. Phosphoribosylpyrophosphate Synthetase (EC 2.7.6.1), encoded by OEA_RS01065.
- ATP + D-ribose => ADP + H+ + alpha-D-Ribose 5-phosphate in the cytosol. Ribokinase (EC 2.7.1.15), encoded by OEA_RS23450.
- ATP + D-ribulose => ADP + H+ + D-ribulose 5-phosphate(2-) in the cytosol. D-Ribulokinase (EC 2.7.1.47), encoded by OEA_RS10050.
- ATP + L-Ribulose => ADP + H+ + L-Ribulose 5-phosphate in the cytosol. L-ribulokinase (L-ribulose) (EC 2.7.1.16), encoded by OEA_RS10050.
- ATP + D-xylulose => ADP + H+ + D-xylulose 5-phosphate(2-) in the cytosol. Xylulokinase (EC 2.7.1.17), encoded by OEA_RS29355 or OEA_RS18630.